Peptidoglycan recycling in Dokdonella immobilis

Class: Cell wall biogenesis. Proteins placed by automatic annotation (unreviewed entries).

Member: anhydro-N-acetylmuramic acid kinase (EC 2.7.1.170). Genes: anmK (SAMN05216289_14026, A0A1I5AND5)
  1,6-anhydro-N-acetyl-beta-muramate + ATP + H2O = N-acetyl-D-muramate 6-phosphate + ADP + H(+) [RHEA:24952]
Member: UDP-N-acetylmuramate L-alanyl-gamma-D-glutamyl-meso-2,6-diaminoheptanedioate ligase (EC 6.3.2.45). Genes: mpl (SAMN05216289_10411, A0A1I4W5A2)
  UDP-N-acetyl-alpha-D-muramate + L-alanyl-gamma-D-glutamyl-meso-2,6-diaminopimelate + ATP = UDP-N-acetyl-alpha-D-muramoyl-L-alanyl-gamma-D-glutamyl-meso-2,6-diaminopimelate + ADP + phosphate + H(+) [RHEA:29563]
